Pathway: Bacterial secretion system - Janibacter sp. YB324
KEGG pathway jay03070
Organism: Janibacter sp. YB324 (Prokaryotes > Bacteria > Actinomycetota > Janibacter)
Projected from a reference pathway through KEGG orthologs, so not all of it need apply to this organism.
Only part of this genome's gene assignments is listed here.
Class: Environmental Information Processing > Membrane transport

## Genes
  secA (H7A72_11305): preprotein translocase subunit SecA [K03070; EC 7.4.2.8]
  secD (H7A72_07340): preprotein translocase subunit SecD [K03072]
  secE (H7A72_02735): preprotein translocase subunit SecE [K03073]
  secF (H7A72_07345): preprotein translocase subunit SecF [K03074]
  secG (H7A72_08445): preprotein translocase subunit SecG [K03075]
  secY (H7A72_02945): preprotein translocase subunit SecY [K03076]
  ffh (H7A72_04885): signal recognition particle protein [K03106; EC 3.6.5.4]
  ftsY (H7A72_04855): fused signal recognition particle receptor [K03110]
  tatA (H7A72_07985): sec-independent protein translocase protein TatA [K03116]
  tatC (H7A72_07980): sec-independent protein translocase protein TatC [K03118]
  yajC (H7A72_07335): preprotein translocase subunit YajC [K03210]
  yidC (H7A72_16515): YidC/Oxa1 family membrane protein insertase [K03217]
